Organism: Nocardia amikacinitolerans. Proteins placed by automatic annotation (unreviewed entries).

Sub-pathway: IMP from hypoxanthine
Step 1 of 1: hypoxanthine phosphoribosyltransferase (EC 2.4.2.8). Genes: SAMN04244553_5915 (A0A285LVF8)
  IMP + diphosphate = hypoxanthine + 5-phospho-alpha-D-ribose 1-diphosphate [RHEA:17973]
  GMP + diphosphate = guanine + 5-phospho-alpha-D-ribose 1-diphosphate [RHEA:25424]

Pathway: IMP biosynthesis via salvage pathway (purine metabolism) in Nocardia amikacinitolerans.
